AGORA2 Lachnospiraceae nov ERR2221285: Glycerophospholipid metabolism (part 2 of 2)
Organism: Lachnospiraceae nov ERR2221285
141 reactions and 34 genes.
Reactions are grouped by the subsystem they have in other AGORA2 strains.

76. anteisoheptadecanoyl-Phosphatidylglycerophosphate phosphohydrolase (PGPPAI17), EC 3.1.3.27
   H2O + Phosphatidylglycerophosphate (14-methyl-hexadecanoyl, anteiso-C17) → Phosphatidylglycerol (14-methyl-hexadecanoyl, anteiso-C17) + phosphate  (cytoplasm)
   MetaNetX MNXR28723

77. anteisoheptadecanoyl-CDPdiacylglycerol-serine O-phosphatidyltransferase (PSSAAI17), EC 2.7.8.8
   CDP-1,2-dianteisoheptadecanoylglycerol (14-methyl-hexadecanoyl, anteiso-C17) + L-serine → CMP + H+ + Phosphatidylserine (14-methyl-hexadecanoyl, anteiso-C17)  (cytoplasm)
   MetaNetX MNXR28684

78. anteisoheptadecanoyl-phosphatidylserine decarboxylase (PSDAI17), EC 4.1.1.65
   H+ + Phosphatidylserine (14-methyl-hexadecanoyl, anteiso-C17) → CO2 + Phosphatidylethanolamine (14-methyl-hexadecanoyl, anteiso-C17)  (cytoplasm)
   MetaNetX MNXR28690

79. isotetradecanoyl-glycerol-3-phosphate O-acyltransferase (G3PATI14), EC 2.3.1.15
   Glycerol 3-phosphate + H+ + fa1coa,Iso-C14:0 CoA Isotetradecanoyl-CoA → 1-isotetradecanoyl-sn-glycerol 3-phosphate (12-methyl-tridecanoyl, iso-C14) + CoA  (cytoplasm)
   Genes: ERR2221285.contigs.RAST.CDS.3585 and ERR2221285.contigs.RAST.CDS.1616
   MetaNetX MNXR28664

80. isotetradecanoyl-1-acylglycerol-3-phosphate O-acyltransferase (ACOAAGPATI14), EC 2.3.1.51
   1-isotetradecanoyl-sn-glycerol 3-phosphate (12-methyl-tridecanoyl, iso-C14) + fa1coa,Iso-C14:0 CoA Isotetradecanoyl-CoA → CoA + H+ + 1,2-diisotetradecanoyl-sn-glycerol 3-phosphate (12-methyl-tridecanoyl, iso-C14)  (cytoplasm)
   Genes: ERR2221285.contigs.RAST.CDS.2685 or ERR2221285.contigs.RAST.CDS.2005
   MetaNetX MNXR28673

81. isotetradecanoyl-phosphatidate cytidylyltransferase (DASYNI14), EC 2.7.7.41
   CTP + H+ + 1,2-diisotetradecanoyl-sn-glycerol 3-phosphate (12-methyl-tridecanoyl, iso-C14) → CDP-1,2-diisotetradecanoylglycerol (12-methyl-tridecanoyl, iso-C14) + Diphosphate  (cytoplasm)
   Genes: ERR2221285.contigs.RAST.CDS.3482
   MetaNetX MNXR80503

82. isotetradecanoyl-CDPdiacylglycerolsn-glycerol-3-phosphate 3-phosphatidyltransferase (PGSAI14), EC 2.7.8.5
   CDP-1,2-diisotetradecanoylglycerol (12-methyl-tridecanoyl, iso-C14) + Glycerol 3-phosphate → CMP + H+ + Phosphatidylglycerophosphate (12-methyltridecanoyl, iso-C14)  (cytoplasm)
   Genes: ERR2221285.contigs.RAST.CDS.4256 or ERR2221285.contigs.RAST.CDS.3617 or ERR2221285.contigs.RAST.CDS.2260
   MetaNetX MNXR28718

83. isopentadecanoyl-glycerol-3-phosphate O-acyltransferase (G3PATI15), EC 2.3.1.15
   Glycerol 3-phosphate + H+ + fa3coa,Iso-C15:0 CoA Isopentadecanoyl-CoA → 1-isopentadecanoyl-sn-glycerol 3-phosphate (13-methyl-tetradecanoyl, iso-C15) + CoA  (cytoplasm)
   Genes: ERR2221285.contigs.RAST.CDS.1616 and ERR2221285.contigs.RAST.CDS.3585
   MetaNetX MNXR28665

84. isopentadecanoyl-1-acylglycerol-3-phosphate O-acyltransferase (ACOAAGPATI15), EC 2.3.1.51
   1-isopentadecanoyl-sn-glycerol 3-phosphate (13-methyl-tetradecanoyl, iso-C15) + fa3coa,Iso-C15:0 CoA Isopentadecanoyl-CoA → CoA + H+ + 1,2-diisopentadecanoyl-sn-glycerol 3-phosphate (13-methyl-tetradecanoyl, iso-C15)  (cytoplasm)
   Genes: ERR2221285.contigs.RAST.CDS.2685 or ERR2221285.contigs.RAST.CDS.2005
   MetaNetX MNXR28674

85. isopentadecanoyl-phosphatidate cytidylyltransferase (DASYNI15), EC 2.7.7.41
   CTP + H+ + 1,2-diisopentadecanoyl-sn-glycerol 3-phosphate (13-methyl-tetradecanoyl, iso-C15) → CDP-1,2-diisopentadecanoylglycerol (13-methyl-tetradecanoyl, iso-C15) + Diphosphate  (cytoplasm)
   Genes: ERR2221285.contigs.RAST.CDS.3482
   MetaNetX MNXR80504

86. isopentadecanoyl-CDPdiacylglycerolsn-glycerol-3-phosphate 3-phosphatidyltransferase (PGSAI15), EC 2.7.8.5
   CDP-1,2-diisopentadecanoylglycerol (13-methyl-tetradecanoyl, iso-C15) + Glycerol 3-phosphate → CMP + H+ + Phosphatidylglycerophosphate (13-methyltetradecanoyl, iso-C15)  (cytoplasm)
   Genes: ERR2221285.contigs.RAST.CDS.4256 or ERR2221285.contigs.RAST.CDS.3617 or ERR2221285.contigs.RAST.CDS.2260
   MetaNetX MNXR28719

87. isohexadecanoyl-glycerol-3-phosphate O-acyltransferase (G3PATI16), EC 2.3.1.15
   Glycerol 3-phosphate + H+ + fa6coa,Iso-C16:0 CoA Isohexadecanoyl-CoA → 1-isohexadecanoyl-sn-glycerol 3-phosphate (14-methyl-pentadecanoyl, iso-C16) + CoA  (cytoplasm)
   Genes: ERR2221285.contigs.RAST.CDS.3585 and ERR2221285.contigs.RAST.CDS.1616
   MetaNetX MNXR28667

88. isohexadecanoyl-1-acylglycerol-3-phosphate O-acyltransferase (ACOAAGPATI16), EC 2.3.1.51
   1-isohexadecanoyl-sn-glycerol 3-phosphate (14-methyl-pentadecanoyl, iso-C16) + fa6coa,Iso-C16:0 CoA Isohexadecanoyl-CoA → CoA + H+ + 1,2-diisohexadecanoyl-sn-glycerol 3-phosphate (14-methyl-pentadecanoyl, iso-C16)  (cytoplasm)
   Genes: ERR2221285.contigs.RAST.CDS.2685 or ERR2221285.contigs.RAST.CDS.2005
   MetaNetX MNXR28676

89. isohexadecanoyl-phosphatidate cytidylyltransferase (DASYNI16), EC 2.7.7.41
   CTP + H+ + 1,2-diisohexadecanoyl-sn-glycerol 3-phosphate (14-methyl-pentadecanoyl, iso-C16) → CDP-1,2-diisohexadecanoylglycerol (14-methyl-pentadecanoyl, iso-C16) + Diphosphate  (cytoplasm)
   Genes: ERR2221285.contigs.RAST.CDS.3482
   MetaNetX MNXR80506

90. isohexadecanoyl-CDPdiacylglycerolsn-glycerol-3-phosphate 3-phosphatidyltransferase (PGSAI16), EC 2.7.8.5
   CDP-1,2-diisohexadecanoylglycerol (14-methyl-pentadecanoyl, iso-C16) + Glycerol 3-phosphate → CMP + H+ + Phosphatidylglycerophosphate (14-methylpentadecanoyl, iso-C16)  (cytoplasm)
   Genes: ERR2221285.contigs.RAST.CDS.2260 or ERR2221285.contigs.RAST.CDS.4256 or ERR2221285.contigs.RAST.CDS.3617
   MetaNetX MNXR28721

91. isoheptadecanoyl-glycerol-3-phosphate O-acyltransferase (G3PATI17), EC 2.3.1.15
   Glycerol 3-phosphate + fa11coa, Iso-C17:0 CoA Isoheptadecanoyl-CoA → 1-isoheptadecanoyl-sn-glycerol 3-phosphate (15-methyl-hexadecanoyl, iso-C17) + CoA  (cytoplasm)
   Genes: ERR2221285.contigs.RAST.CDS.1616 and ERR2221285.contigs.RAST.CDS.3585
   MetaNetX MNXR28662

92. isoheptadecanoyl-1-acylglycerol-3-phosphate O-acyltransferase (ACOAAGPATI17), EC 2.3.1.51
   1-isoheptadecanoyl-sn-glycerol 3-phosphate (15-methyl-hexadecanoyl, iso-C17) + fa11coa, Iso-C17:0 CoA Isoheptadecanoyl-CoA → CoA + 1,2-diisoheptadecanoyl-sn-glycerol 3-phosphate (15-methyl-hexadecanoyl, iso-C17)  (cytoplasm)
   Genes: ERR2221285.contigs.RAST.CDS.2685 or ERR2221285.contigs.RAST.CDS.2005
   MetaNetX MNXR28672

93. isoheptadecanoyl-phosphatidate cytidylyltransferase (DASYNI17), EC 2.7.7.41
   CTP + H+ + 1,2-diisoheptadecanoyl-sn-glycerol 3-phosphate (15-methyl-hexadecanoyl, iso-C17) → CDP-1,2-diisoheptadecanoylglycerol (15-methyl-hexadecanoyl, iso-C17) + Diphosphate  (cytoplasm)
   Genes: ERR2221285.contigs.RAST.CDS.3482
   MetaNetX MNXR80501

94. isoheptadecanoyl-CDPdiacylglycerolsn-glycerol-3-phosphate 3-phosphatidyltransferase (PGSAI17), EC 2.7.8.5
   CDP-1,2-diisoheptadecanoylglycerol (15-methyl-hexadecanoyl, iso-C17) + Glycerol 3-phosphate → CMP + H+ + Phosphatidylglycerophosphate (15-methyl-hexadecanoyl, iso-C17)  (cytoplasm)
   Genes: ERR2221285.contigs.RAST.CDS.3617 or ERR2221285.contigs.RAST.CDS.4256 or ERR2221285.contigs.RAST.CDS.2260
   MetaNetX MNXR28716

95. isoheptadecanoyl-Phosphatidylglycerophosphate phosphohydrolase (PGPPI17), EC 3.1.3.27
   H2O + Phosphatidylglycerophosphate (15-methyl-hexadecanoyl, iso-C17) → Phosphatidylglycerol (15-methyl-hexadecanoyl, iso-C17) + phosphate  (cytoplasm)
   MetaNetX MNXR28722

96. isoheptadecanoyl-CDPdiacylglycerol-serine O-phosphatidyltransferase (PSSAI17), EC 2.7.8.8
   CDP-1,2-diisoheptadecanoylglycerol (15-methyl-hexadecanoyl, iso-C17) + L-serine → CMP + H+ + Phosphatidylserine (15-methyl-hexadecanoyl, iso-C17)  (cytoplasm)
   MetaNetX MNXR28683

97. isoheptadecanoyl-phosphatidylserine decarboxylase (PSDI17), EC 4.1.1.65
   H+ + Phosphatidylserine (15-methyl-hexadecanoyl, iso-C17) → CO2 + Phosphatidylethanolamine (15-methyl-hexadecanoyl, iso-C17)  (cytoplasm)
   MetaNetX MNXR28689

98. glycerol-3-phosphate cytidylyltransferase (G3PCT), EC 2.7.7.39
   CTP + Glycerol 3-phosphate + H+ → CDPglycerol + Diphosphate  (cytoplasm)
   Genes: ERR2221285.contigs.RAST.CDS.1877 or ERR2221285.contigs.RAST.CDS.320
   MetaNetX MNXR99874

99. glycerol-3-phosphate dehydrogenase (NADP) (G3PD2), EC 1.1.1.94
   Glycerol 3-phosphate + NADP+ → Dihydroxyacetone phosphate + H+ + NADPH  (cytoplasm)
   Genes: ERR2221285.contigs.RAST.CDS.1615
   Rhea 11099; KEGG R00844; MetaNetX MNXR99877

100. Phosphatidylserine syntase (n-C18:0) (PSSA180), EC 2.7.8.8
   CDP-1,2-dioctadecanoylglycerol + L-serine → CMP + H+ + phosphatidylserine (dioctadecanoyl, n-C18:0)  (cytoplasm)
   MetaNetX MNXR69817

101. Phosphatidylserine decarboxylase (n-C18:0) (PSD180), EC 4.1.1.65
   H+ + phosphatidylserine (dioctadecanoyl, n-C18:0) → CO2 + phosphatidylethanolamine (dioctadecanoyl, n-C18:0)  (cytoplasm)
   MetaNetX MNXR69806

102. anteisopentadecanoyl-UDP-glucosyltransferase (monoglucosyl) (AIPDUDPMG)
   1,2-Dianteisopentadecanoyl-sn-glycerol + UDPglucose ⇌ H+ + Monoglucosyl-1,2 dianteisopentadecanoylglycerol + UDP  (cytoplasm)
   Genes: ERR2221285.contigs.RAST.CDS.5874
   MetaNetX MNXR80532

103. anteisopentadecanoyl-UDP-glucosyltransferase (diglucosyl) (AIPDUDPG)
   Monoglucosyl-1,2 dianteisopentadecanoylglycerol + UDPglucose ⇌ Diglucosyl-1,2 dianteisopentadecanoylglycerol + H+ + UDP  (cytoplasm)
   Genes: ERR2221285.contigs.RAST.CDS.5874
   MetaNetX MNXR80523

104. Glycerophosphodiester Phosphodiesterase (Glycerophosphocholine) (GPDDA1), EC 3.1.4.2, 3.1.4.46
   sn-Glycero-3-phosphocholine + H2O → Choline + Glycerol 3-phosphate + H+  (cytoplasm)
   Genes: ERR2221285.contigs.RAST.CDS.1204 or ERR2221285.contigs.RAST.CDS.1237 or ERR2221285.contigs.RAST.CDS.6149 or ERR2221285.contigs.RAST.CDS.5356 or ERR2221285.contigs.RAST.CDS.2386 or ERR2221285.contigs.RAST.CDS.3766 or ERR2221285.contigs.RAST.CDS.96
   Rhea 16064; KEGG R01030; MetaNetX MNXR100410

105. Lysophospholipase L1 (2-acylglycerophosphoethanolamine, n-C12:0) (LPLIPAL1E120), EC 3.1.1.5
   1-Acyl-sn-glycero-3-phosphoethanolamine (n-C12:0) + H2O → laurate + sn-Glycero-3-phosphoethanolamine + H+  (cytoplasm)
   Genes: ERR2221285.contigs.RAST.CDS.3466 or ERR2221285.contigs.RAST.CDS.3742 or ERR2221285.contigs.RAST.CDS.2871
   MetaNetX MNXR94194

106. Glycerophosphodiester phosphodiesterase (Glycerophosphoethanolamine) (GPDDA2), EC 3.1.4.46
   sn-Glycero-3-phosphoethanolamine + H2O → Ethanolamine + Glycerol 3-phosphate + H+  (cytoplasm)
   Genes: ERR2221285.contigs.RAST.CDS.5356 or ERR2221285.contigs.RAST.CDS.6149 or ERR2221285.contigs.RAST.CDS.1237 or ERR2221285.contigs.RAST.CDS.1204 or ERR2221285.contigs.RAST.CDS.96 or ERR2221285.contigs.RAST.CDS.3766 or ERR2221285.contigs.RAST.CDS.2386
   MetaNetX MNXR2803

107. Lysophospholipase L1 (2-acylglycerophosphoethanolamine, n-C14:0) (LPLIPAL1E140), EC 3.1.1.5
   1-Acyl-sn-glycero-3-phosphoethanolamine (n-C14:0) + H2O → sn-Glycero-3-phosphoethanolamine + H+ + tetradecanoate (n-C14:0)  (cytoplasm)
   Genes: ERR2221285.contigs.RAST.CDS.2871 or ERR2221285.contigs.RAST.CDS.3466 or ERR2221285.contigs.RAST.CDS.3742
   MetaNetX MNXR3277

108. Lysophospholipase L1 (2-acylglycerophosphoethanolamine, n-C14:1) (LPLIPAL1E141), EC 3.1.1.5
   1-Acyl-sn-glycero-3-phosphoethanolamine (n-C14:1) + H2O → sn-Glycero-3-phosphoethanolamine + H+ + tetradecenoate (n-C14:1)  (cytoplasm)
   Genes: ERR2221285.contigs.RAST.CDS.3742 or ERR2221285.contigs.RAST.CDS.3466 or ERR2221285.contigs.RAST.CDS.2871
   MetaNetX MNXR94195

109. Lysophospholipase L1 (2-acylglycerophosphoethanolamine, n-C16:0) (LPLIPAL1E160), EC 3.1.1.5
   1-Acyl-sn-glycero-3-phosphoethanolamine (n-C16:0) + H2O → sn-Glycero-3-phosphoethanolamine + H+ + Hexadecanoate (n-C16:0)  (cytoplasm)
   Genes: ERR2221285.contigs.RAST.CDS.3466 or ERR2221285.contigs.RAST.CDS.3742 or ERR2221285.contigs.RAST.CDS.2871
   MetaNetX MNXR3279

110. Lysophospholipase L1 (2-acylglycerophosphoethanolamine, n-C16:1) (LPLIPAL1E161), EC 3.1.1.5
   1-Acyl-sn-glycero-3-phosphoethanolamine (n-C16:1) + H2O → sn-Glycero-3-phosphoethanolamine + H+ + Hexadecenoate (n-C16:1)  (cytoplasm)
   Genes: ERR2221285.contigs.RAST.CDS.2871 or ERR2221285.contigs.RAST.CDS.3466 or ERR2221285.contigs.RAST.CDS.3742
   MetaNetX MNXR94196

111. Lysophospholipase L1 (2-acylglycerophosphoethanolamine, n-C18:0) (LPLIPAL1E180), EC 3.1.1.5
   1-Acyl-sn-glycero-3-phosphoethanolamine (n-C18:0) + H2O → sn-Glycero-3-phosphoethanolamine + H+ + octadecanoate (n-C18:0)  (cytoplasm)
   Genes: ERR2221285.contigs.RAST.CDS.3466 or ERR2221285.contigs.RAST.CDS.3742 or ERR2221285.contigs.RAST.CDS.2871
   MetaNetX MNXR80382

112. Lysophospholipase L1 (2-acylglycerophosphoethanolamine, n-C18:1) (LPLIPAL1E181), EC 3.1.1.5
   1-Acyl-sn-glycero-3-phosphoethanolamine (n-C18:1) + H2O → sn-Glycero-3-phosphoethanolamine + H+ + octadecenoate (n-C18:1)  (cytoplasm)
   Genes: ERR2221285.contigs.RAST.CDS.2871 or ERR2221285.contigs.RAST.CDS.3742 or ERR2221285.contigs.RAST.CDS.3466
   MetaNetX MNXR80383

113. Lysophospholipase L1 (2-acylglycerophosphoglycerol, n-C12:0) (LPLIPAL1G120), EC 3.1.1.5
   1-Acyl-sn-glycero-3-phosphoglycerol (n-C12:0) + H2O → laurate + Glycerophosphoglycerol + H+  (cytoplasm)
   Genes: ERR2221285.contigs.RAST.CDS.2871 or ERR2221285.contigs.RAST.CDS.3742 or ERR2221285.contigs.RAST.CDS.3466
   MetaNetX MNXR94197

114. Glycerophosphodiester phosphodiesterase (Glycerophosphoglycerol) (GPDDA4), EC 3.1.4.46
   Glycerophosphoglycerol + H2O → Glycerol 3-phosphate + Glycerol + H+  (cytoplasm)
   Genes: ERR2221285.contigs.RAST.CDS.1204 or ERR2221285.contigs.RAST.CDS.1237 or ERR2221285.contigs.RAST.CDS.6149 or ERR2221285.contigs.RAST.CDS.5356 or ERR2221285.contigs.RAST.CDS.2386 or ERR2221285.contigs.RAST.CDS.3766 or ERR2221285.contigs.RAST.CDS.96
   MetaNetX MNXR69183

115. Lysophospholipase L1 (2-acylglycerophosphoglycerol, n-C14:0) (LPLIPAL1G140), EC 3.1.1.5
   1-Acyl-sn-glycero-3-phosphoglycerol (n-C14:0) + H2O → Glycerophosphoglycerol + H+ + tetradecanoate (n-C14:0)  (cytoplasm)
   Genes: ERR2221285.contigs.RAST.CDS.2871 or ERR2221285.contigs.RAST.CDS.3742 or ERR2221285.contigs.RAST.CDS.3466
   MetaNetX MNXR94198

116. Lysophospholipase L1 (2-acylglycerophosphoglycerol, n-C14:1) (LPLIPAL1G141), EC 3.1.1.5
   1-Acyl-sn-glycero-3-phosphoglycerol (n-C14:1) + H2O → Glycerophosphoglycerol + H+ + tetradecenoate (n-C14:1)  (cytoplasm)
   Genes: ERR2221285.contigs.RAST.CDS.3466 or ERR2221285.contigs.RAST.CDS.3742 or ERR2221285.contigs.RAST.CDS.2871
   MetaNetX MNXR94199

117. Lysophospholipase L1 (2-acylglycerophosphoglycerol, n-C16:0) (LPLIPAL1G160), EC 3.1.1.5
   1-Acyl-sn-glycero-3-phosphoglycerol (n-C16:0) + H2O → Glycerophosphoglycerol + H+ + Hexadecanoate (n-C16:0)  (cytoplasm)
   Genes: ERR2221285.contigs.RAST.CDS.2871 or ERR2221285.contigs.RAST.CDS.3742 or ERR2221285.contigs.RAST.CDS.3466
   MetaNetX MNXR94200

118. Lysophospholipase L1 (2-acylglycerophosphoglycerol, n-C16:1) (LPLIPAL1G161), EC 3.1.1.5
   1-Acyl-sn-glycero-3-phosphoglycerol (n-C16:1) + H2O → Glycerophosphoglycerol + H+ + Hexadecenoate (n-C16:1)  (cytoplasm)
   Genes: ERR2221285.contigs.RAST.CDS.3466 or ERR2221285.contigs.RAST.CDS.3742 or ERR2221285.contigs.RAST.CDS.2871
   MetaNetX MNXR94201

119. Lysophospholipase L1 (2-acylglycerophosphoglycerol, n-C18:0) (LPLIPAL1G180), EC 3.1.1.5
   1-Acyl-sn-glycero-3-phosphoglycerol (n-C18:0) + H2O → Glycerophosphoglycerol + H+ + octadecanoate (n-C18:0)  (cytoplasm)
   Genes: ERR2221285.contigs.RAST.CDS.3742 or ERR2221285.contigs.RAST.CDS.3466 or ERR2221285.contigs.RAST.CDS.2871
   MetaNetX MNXR94202

120. Lysophospholipase L1 (2-acylglycerophosphoglycerol, n-C18:1) (LPLIPAL1G181), EC 3.1.1.5
   1-Acyl-sn-glycero-3-phosphoglycerol (n-C18:1) + H2O → Glycerophosphoglycerol + H+ + octadecenoate (n-C18:1)  (cytoplasm)
   Genes: ERR2221285.contigs.RAST.CDS.2871 or ERR2221285.contigs.RAST.CDS.3742 or ERR2221285.contigs.RAST.CDS.3466
   MetaNetX MNXR69346

121. Lysophospholipase L2 (2-acylglycerophosphotidate, n-C12:0) (LPLIPAL2A120), EC 3.1.1.5
   2-dodecanoyl-sn-glycerol 3-phosphate + H2O → laurate + Glycerol 3-phosphate + 2 H+  (cytoplasm)
   Genes: ERR2221285.contigs.RAST.CDS.2871 or ERR2221285.contigs.RAST.CDS.3742 or ERR2221285.contigs.RAST.CDS.3466
   MetaNetX MNXR69347

122. Lysophospholipase L2 (2-acylglycerophosphotidate, n-C14:0) (LPLIPAL2A140), EC 3.1.1.5
   2-tetradecanoyl-sn-glycerol 3-phosphate + H2O → Glycerol 3-phosphate + 2 H+ + tetradecanoate (n-C14:0)  (cytoplasm)
   Genes: ERR2221285.contigs.RAST.CDS.2871 or ERR2221285.contigs.RAST.CDS.3742 or ERR2221285.contigs.RAST.CDS.3466
   MetaNetX MNXR69348

123. Lysophospholipase L2 (2-acylglycerophosphotidate, n-C14:1) (LPLIPAL2A141), EC 3.1.1.5
   2-tetradec-7-enoyl-sn-glycerol 3-phosphate + H2O → Glycerol 3-phosphate + 2 H+ + tetradecenoate (n-C14:1)  (cytoplasm)
   Genes: ERR2221285.contigs.RAST.CDS.3742 or ERR2221285.contigs.RAST.CDS.3466 or ERR2221285.contigs.RAST.CDS.2871
   MetaNetX MNXR69349

124. Lysophospholipase L2 (2-acylglycerophosphotidate, n-C16:0) (LPLIPAL2A160), EC 3.1.1.5
   2-hexadecanoyl-sn-glycerol 3-phosphate + H2O → Glycerol 3-phosphate + 2 H+ + Hexadecanoate (n-C16:0)  (cytoplasm)
   Genes: ERR2221285.contigs.RAST.CDS.2871 or ERR2221285.contigs.RAST.CDS.3466 or ERR2221285.contigs.RAST.CDS.3742
   MetaNetX MNXR83224

125. Lysophospholipase L2 (2-acylglycerophosphotidate, n-C16:1) (LPLIPAL2A161), EC 3.1.1.5
   2-hexadec-9-enoyl-sn-glycerol 3-phosphate + H2O → Glycerol 3-phosphate + 2 H+ + Hexadecenoate (n-C16:1)  (cytoplasm)
   Genes: ERR2221285.contigs.RAST.CDS.2871 or ERR2221285.contigs.RAST.CDS.3742 or ERR2221285.contigs.RAST.CDS.3466
   MetaNetX MNXR80385

126. Lysophospholipase L2 (2-acylglycerophosphotidate, n-C18:0) (LPLIPAL2A180), EC 3.1.1.5
   2-octadecanoyl-sn-glycerol 3-phosphate + H2O → Glycerol 3-phosphate + 2 H+ + octadecanoate (n-C18:0)  (cytoplasm)
   Genes: ERR2221285.contigs.RAST.CDS.3742 or ERR2221285.contigs.RAST.CDS.3466 or ERR2221285.contigs.RAST.CDS.2871
   MetaNetX MNXR83225

127. Lysophospholipase L2 (2-acylglycerophosphotidate, n-C18:1) (LPLIPAL2A181), EC 3.1.1.5
   2-octadec-11-enoyl-sn-glycerol 3-phosphate + H2O → Glycerol 3-phosphate + 2 H+ + octadecenoate (n-C18:1)  (cytoplasm)
   Genes: ERR2221285.contigs.RAST.CDS.2871 or ERR2221285.contigs.RAST.CDS.3742 or ERR2221285.contigs.RAST.CDS.3466
   MetaNetX MNXR69352

128. Lysophospholipase L2 (2-acylglycerophosphoethanolamine, n-C12:0) (LPLIPAL2E120), EC 3.1.1.5
   2-Acyl-sn-glycero-3-phosphoethanolamine (n-C12:0) + H2O → laurate + sn-Glycero-3-phosphoethanolamine + H+  (cytoplasm)
   Genes: ERR2221285.contigs.RAST.CDS.3466 or ERR2221285.contigs.RAST.CDS.3742 or ERR2221285.contigs.RAST.CDS.2871
   MetaNetX MNXR94217

129. Lysophospholipase L2 (2-acylglycerophosphoethanolamine, n-C14:0) (LPLIPAL2E140), EC 3.1.1.5
   2-Acyl-sn-glycero-3-phosphoethanolamine (n-C14:0) + H2O → sn-Glycero-3-phosphoethanolamine + H+ + tetradecanoate (n-C14:0)  (cytoplasm)
   Genes: ERR2221285.contigs.RAST.CDS.2871 or ERR2221285.contigs.RAST.CDS.3466 or ERR2221285.contigs.RAST.CDS.3742
   MetaNetX MNXR3312

130. Lysophospholipase L2 (2-acylglycerophosphoethanolamine, n-C14:1) (LPLIPAL2E141), EC 3.1.1.5
   2-Acyl-sn-glycero-3-phosphoethanolamine (n-C14:1) + H2O → sn-Glycero-3-phosphoethanolamine + H+ + tetradecenoate (n-C14:1)  (cytoplasm)
   Genes: ERR2221285.contigs.RAST.CDS.2871 or ERR2221285.contigs.RAST.CDS.3466 or ERR2221285.contigs.RAST.CDS.3742
   MetaNetX MNXR94218

131. Lysophospholipase L2 (2-acylglycerophosphoethanolamine, n-C16:0) (LPLIPAL2E160), EC 3.1.1.5
   2-Acyl-sn-glycero-3-phosphoethanolamine (n-C16:0) + H2O → sn-Glycero-3-phosphoethanolamine + H+ + Hexadecanoate (n-C16:0)  (cytoplasm)
   Genes: ERR2221285.contigs.RAST.CDS.3742 or ERR2221285.contigs.RAST.CDS.3466 or ERR2221285.contigs.RAST.CDS.2871
   MetaNetX MNXR69370

132. Lysophospholipase L2 (2-acylglycerophosphoethanolamine, n-C16:1) (LPLIPAL2E161), EC 3.1.1.5
   2-Acyl-sn-glycero-3-phosphoethanolamine (n-C16:1) + H2O → sn-Glycero-3-phosphoethanolamine + H+ + Hexadecenoate (n-C16:1)  (cytoplasm)
   Genes: ERR2221285.contigs.RAST.CDS.2871 or ERR2221285.contigs.RAST.CDS.3742 or ERR2221285.contigs.RAST.CDS.3466
   MetaNetX MNXR94219

133. Lysophospholipase L2 (2-acylglycerophosphoethanolamine, n-C18:0) (LPLIPAL2E180), EC 3.1.1.5
   2-Acyl-sn-glycero-3-phosphoethanolamine (n-C18:0) + H2O → sn-Glycero-3-phosphoethanolamine + H+ + octadecanoate (n-C18:0)  (cytoplasm)
   Genes: ERR2221285.contigs.RAST.CDS.2871 or ERR2221285.contigs.RAST.CDS.3466 or ERR2221285.contigs.RAST.CDS.3742
   MetaNetX MNXR69371

134. Lysophospholipase L2 (2-acylglycerophosphoethanolamine, n-C18:1) (LPLIPAL2E181), EC 3.1.1.5
   2-Acyl-sn-glycero-3-phosphoethanolamine (n-C18:1) + H2O → sn-Glycero-3-phosphoethanolamine + H+ + octadecenoate (n-C18:1)  (cytoplasm)
   Genes: ERR2221285.contigs.RAST.CDS.3466 or ERR2221285.contigs.RAST.CDS.3742 or ERR2221285.contigs.RAST.CDS.2871
   MetaNetX MNXR94220

135. Lysophospholipase L2 (2-acylglycerophosphoglycerol, n-C12:0) (LPLIPAL2G120), EC 3.1.1.5
   2-Acyl-sn-glycero-3-phosphoglycerol (n-C12:0) + H2O → laurate + Glycerophosphoglycerol + H+  (cytoplasm)
   Genes: ERR2221285.contigs.RAST.CDS.2871 or ERR2221285.contigs.RAST.CDS.3466 or ERR2221285.contigs.RAST.CDS.3742
   MetaNetX MNXR94221

136. Lysophospholipase L2 (2-acylglycerophosphoglycerol, n-C14:0) (LPLIPAL2G140), EC 3.1.1.5
   2-Acyl-sn-glycero-3-phosphoglycerol (n-C14:0) + H2O → Glycerophosphoglycerol + H+ + tetradecanoate (n-C14:0)  (cytoplasm)
   Genes: ERR2221285.contigs.RAST.CDS.2871 or ERR2221285.contigs.RAST.CDS.3742 or ERR2221285.contigs.RAST.CDS.3466
   MetaNetX MNXR94222

137. Lysophospholipase L2 (2-acylglycerophosphoglycerol, n-C14:1) (LPLIPAL2G141), EC 3.1.1.5
   2-Acyl-sn-glycero-3-phosphoglycerol (n-C14:1) + H2O → Glycerophosphoglycerol + H+ + tetradecenoate (n-C14:1)  (cytoplasm)
   Genes: ERR2221285.contigs.RAST.CDS.3742 or ERR2221285.contigs.RAST.CDS.3466 or ERR2221285.contigs.RAST.CDS.2871
   MetaNetX MNXR94223

138. Lysophospholipase L2 (2-acylglycerophosphoglycerol, n-C16:0) (LPLIPAL2G160), EC 3.1.1.5
   2-Acyl-sn-glycero-3-phosphoglycerol (n-C16:0) + H2O → Glycerophosphoglycerol + H+ + Hexadecanoate (n-C16:0)  (cytoplasm)
   Genes: ERR2221285.contigs.RAST.CDS.2871 or ERR2221285.contigs.RAST.CDS.3742 or ERR2221285.contigs.RAST.CDS.3466
   MetaNetX MNXR94224

139. Lysophospholipase L2 (2-acylglycerophosphoglycerol, n-C16:1) (LPLIPAL2G161), EC 3.1.1.5
   2-Acyl-sn-glycero-3-phosphoglycerol (n-C16:1) + H2O → Glycerophosphoglycerol + H+ + Hexadecenoate (n-C16:1)  (cytoplasm)
   Genes: ERR2221285.contigs.RAST.CDS.3742 or ERR2221285.contigs.RAST.CDS.3466 or ERR2221285.contigs.RAST.CDS.2871
   MetaNetX MNXR94225

140. Lysophospholipase L2 (2-acylglycerophosphoglycerol, n-C18:0) (LPLIPAL2G180), EC 3.1.1.5
   2-Acyl-sn-glycero-3-phosphoglycerol (n-C18:0) + H2O → Glycerophosphoglycerol + H+ + octadecanoate (n-C18:0)  (cytoplasm)
   Genes: ERR2221285.contigs.RAST.CDS.3466 or ERR2221285.contigs.RAST.CDS.3742 or ERR2221285.contigs.RAST.CDS.2871
   MetaNetX MNXR94226

141. Lysophospholipase L2 (2-acylglycerophosphoglycerol, n-C18:1) (LPLIPAL2G181), EC 3.1.1.5
   2-Acyl-sn-glycero-3-phosphoglycerol (n-C18:1) + H2O → Glycerophosphoglycerol + H+ + octadecenoate (n-C18:1)  (cytoplasm)
   Genes: ERR2221285.contigs.RAST.CDS.3466 or ERR2221285.contigs.RAST.CDS.3742 or ERR2221285.contigs.RAST.CDS.2871
   MetaNetX MNXR94227